Malonyl-CoA biosynthesis in Pseudidiomarina salinarum

Class: Lipid metabolism. Proteins placed by automatic annotation (unreviewed entries).

Sub-pathway: malonyl-CoA from acetyl-CoA
Step 1 of 1: biotin carboxylase (EC 6.3.4.14). Genes: IDSA_08185 (A0A094IS49)
  N(6)-biotinyl-L-lysyl-[protein] + hydrogencarbonate + ATP = N(6)-carboxybiotinyl-L-lysyl-[protein] + ADP + phosphate + H(+) [RHEA:13501]
Step 1 of 1: acetyl-CoA carboxytransferase (EC 2.1.3.15). Genes: accD (IDSA_01800, A0A094J070), accA (IDSA_05640, A0A094L5S0)
  N(6)-carboxybiotinyl-L-lysyl-[protein] + acetyl-CoA = N(6)-biotinyl-L-lysyl-[protein] + malonyl-CoA [RHEA:54728]
